L-leucine biosynthesis in Amnibacterium setariae

Class: Amino-acid biosynthesis. Proteins placed by automatic annotation (unreviewed entries).

Sub-pathway: L-leucine from 3-methyl-2-oxobutanoate
Step 1 of 4: 2-isopropylmalate synthase (EC 2.3.3.13). Genes: leuA (D1781_11900, A0A3A1TZR3)
  3-methyl-2-oxobutanoate + acetyl-CoA + H2O = (2S)-2-isopropylmalate + CoA + H(+) [RHEA:21524]
Step 2 of 4: 3-isopropylmalate dehydratase (EC 4.2.1.33). Genes: leuD (D1781_13610, A0A3A1TXB5), leuC (D1781_13615, A0A3A1TZE0)
  (2R,3S)-3-isopropylmalate = (2S)-2-isopropylmalate [RHEA:32287]
Step 3 of 4: 3-isopropylmalate dehydrogenase (EC 1.1.1.85). Genes: leuB (D1781_14965, A0A3A1U182)
  (2R,3S)-3-isopropylmalate + NAD(+) = 4-methyl-2-oxopentanoate + CO2 + NADH [RHEA:32271]
Step 4 of 4: branched-chain-amino-acid transaminase (EC 2.6.1.42). Genes: D1781_14960 (A0A3A1U6Z9)
  L-isoleucine + 2-oxoglutarate = (S)-3-methyl-2-oxopentanoate + L-glutamate [RHEA:24801]
  L-valine + 2-oxoglutarate = 3-methyl-2-oxobutanoate + L-glutamate [RHEA:24813]
  L-leucine + 2-oxoglutarate = 4-methyl-2-oxopentanoate + L-glutamate [RHEA:18321]
